Sulfate assimilation in Coniosporium apollinis CBS 100218

Class: Sulfur metabolism. Proteins placed by automatic annotation (unreviewed entries).

Member: adenylyl-sulfate kinase (EC 2.7.1.25); sulfate adenylyltransferase (EC 2.7.7.4). Genes: MET3 (W97_05600, R7YWC6)
  adenosine 5'-phosphosulfate + ATP = 3'-phosphoadenylyl sulfate + ADP + H(+) [RHEA:24152]
  sulfate + ATP + H(+) = adenosine 5'-phosphosulfate + diphosphate [RHEA:18133]
